AGTRAP
Organism: Homo sapiens

Predicted complexes listed under this subunit:
1. G0S2, AGTRAP [hu.MAP3]
2. G0S2, ANKRD54, AGTRAP [hu.MAP3]
3. PTX3, NPTX2, AGTRAP, CYB5D2 [hu.MAP2]
4. CHRNB1, AGTRAP, TMEM47, SNX8 [hu.MAP3]
5. PTX3, NPTX2, AGTRAP, CYB5D2, ZNF224 [hu.MAP2]